tetrapyrrole biosynthesis I (from glutamate)

Organism: Camellia sinensis
Source: TeaCyc enzyme list, placed on PMN pathways by enzyme name (computationally predicted pathway/genome database)

Identifier: PWY-5188
Pathway class: Tetrapyrrole Biosynthesis
Part of: superpathay of heme b biosynthesis from glutamate
Linked pathways: uroporphyrinogen-III -> heme b biosynthesis II (oxygen-independent) -> siroheme biosynthesis
Evidence in the reference record: experimental

Summary (from the reference record of this pathway):
Tetrapyrroles are compounds whose molecules have four rings of the pyrrole type, generally linked together by single-atom bridges between the alpha positions of the five-membered pyrrole rings. Tetrapyrroles function as a metal-binding cofactor in many important enzymes, proteins and pigments, such as heme, chlorophyll, cobalamine (vitamin B12), siroheme, and cofator F430. The biosynthesis of all of these cofactors start in a similar manner, with the production of the intermediate uroporphyrinogen-III. This intermediate is an important branch point: its methylation directs it toward siroheme, cobalamin or cofactor F430 synthesis, while decarboxylation directs it toward the synthesis of heme and chlorophyll [PMID 14633982]. The tetrapyrrole biosynthetic pathway shown here, which starts with glutamate, is found in plants, many bacteria (including Escherichia coli), and the archaea. The bisynthetic pathway proceed proceed through the important intermediate uroporphyrinogen-III, which is a major branch point that leads to biosynthesis of different tetrapyrrole compounds.

Reactions in order:
1. a tRNAglu + L-glutamate + ATP => an L-glutamyl-[tRNAGlu] + diphosphate + AMP (EC 6.1.1.17; GLURS-RXN)
   no enzyme is linked to this step in the database
2. an L-glutamyl-[tRNAGlu] + NADPH + H+ => (S)-4-amino-5-oxopentanoate + NADP+ + a tRNAglu (EC 1.2.1.70; GLUTRNAREDUCT-RXN)
   enzyme: glutamyl-tRNA reductase, encoded by CSS0041947, CSS0011576, CSS0011743, CSS0015849, CSS0017541, CSS0039476, CSS0039540
3. (S)-4-amino-5-oxopentanoate => 5-aminolevulinate (EC 5.4.3.8; GSAAMINOTRANS-RXN)
   enzyme: glutamate-1-semialdehyde aminotransferase, encoded by CSS0020466, CSS0044140, CSS0005977, CSS0032985, CSS0046398
4. 2 5-aminolevulinate => H+ + 2 H2O + porphobilinogen (EC 4.2.1.24; PORPHOBILSYNTH-RXN)
   enzyme: porphobilinogen synthase, encoded by CSS0022256, CSS0027293
5. 4 porphobilinogen + H2O => preuroporphyrinogen + 4 ammonium (EC 2.5.1.61; OHMETHYLBILANESYN-RXN)
   enzyme: hydroxymethylbilane synthase, encoded by CSS0024885, CSS0025050
6. preuroporphyrinogen => uroporphyrinogen-III + H2O (EC 4.2.1.75; UROGENIIISYN-RXN)
   enzyme: uroporphyrinogen-III synthase, encoded by CSS0036187

Genes (17): CSS0041947, CSS0011576, CSS0011743, CSS0015849, CSS0017541, CSS0039476, CSS0039540, CSS0020466, CSS0044140, CSS0005977, CSS0032985, CSS0046398, CSS0022256, CSS0027293, CSS0024885, CSS0025050, CSS0036187
